Target: ARL14
Organism: Homo sapiens
Evidence: text mining, prediction, high-throughput screens or automatic expansion of pathway diagrams; not curated as such by hand
Identifier: Q8N4G2
Protein name: ADP-ribosylation factor-like protein 14

Text-mined or predicted regulation:
1. Transcription factors without a cited paper, each regulates transcription of ARL14: CEBPA, ESR1, FOS, GATA2, GATA3, STAT1 [PAZAR, DoRothEA confidence D]; EHF [ReMap, DoRothEA confidence D]; FOXA1, HNF4A [ARACNe-GTEx, PAZAR, DoRothEA confidence D]; JUND [ENCODE-proximal]

Intercellular roles and location: intracellular